# Prion disease - Delphinapterus leucas (beluga whale)
KEGG pathway dle05020
Organism: Delphinapterus leucas (beluga whale) (Eukaryotes > Animals > Mammals > Artiodactyla)
The steps and any description are KEGG's general ones. This genome's genes are matched to them by orthology.
Class: Human Diseases > Neurodegenerative disease

Prion diseases, also termed transmissible spongiform encephalopathies (TSEs), are a group of fatal neurodegenerative diseases that affect humans and a number of other animal species. The etiology of these diseases is thought to be associated with the conversion of a normal protein, PrPC, into an infectious, pathogenic form, PrPSc. The conversion is induced by prion infections (for example, variant Creutzfeldt-Jakob disease (vCJD), iatrogenic CJD, Kuru), mutations (familial CJD, Gerstmann-Straussler-Scheinker syndrome, fatal familial insomnia (FFI)) or unknown factors (sporadic CJD (sCJD)), and is thought to occur after PrPC has reached the plasma membrane or is re-internalized for degradation. The PrPSc form shows greater protease resistance than PrPC and accumulates in affected individuals, often in the form of extracellular plaques. Pathways that may lead to neuronal death comprise oxidative stress, regulated activation of complement, ubiquitin-proteasome and endosomal-lysosomal systems, synaptic alterations and dendritic atrophy, corticosteroid response, and endoplasmic reticulum stress. In addition, the conformational transition could lead to the lost of a beneficial activity of the natively folded protein, PrPC.

## Interactions and regulation (reference wiring, genes placed by orthology)
* Key: -> activation, -| inhibition, => induced expression, =| repressed expression, --- binding, -+- dissociation, ..> indirect effect, -/- lost interaction, ... state change.
* PRNP ... PRNP
* PRNP --- NCAM1/NCAM2; LAMC1
* PRNP -> STIP1; FYN
* PRNP -> SOD1 (indirect effect)
* PRNP -| BAX (indirect effect)
* STIP1 -> 3',5'-Cyclic AMP
* 3',5'-Cyclic AMP -> PRKACB/PRKACA
* PRNP --- HSPA5
* Calcium cation -> PPP3CA group (PPP3CA, PPP3CB, PPP3CC, PPP3R1, PPP3R2)
* PPP3CA group -> BAD (dephosphorylation)
* PRNP -| HSPA5
* PRNP -> RYR1/RYR2/RYR3; ITPR1/ITPR2/ITPR3 (indirect effect)
* HSPA5 -| EIF2AK3
* EIF2AK3 -> EIF2S1
* EIF2S1 -> ATF4
* ATF4 => DDIT3
* PRNP -| CACNA1B group (CACNA1B, CACNA1C, CACNA1D, CACNA1F, CACNA1S)
* PRNP -| the complex of PSMA6 group (PSMA6, PSMA2, PSMA4, PSMA8, PSMA7, PSMA5, PSMA1, PSMA3, PSMB6, PSMB7, PSMB3, PSMB2, PSMB5, PSMB1, PSMB4) + PSMC2 group (PSMC2, PSMC1, PSMC4, PSMC6, PSMC3, PSMC5, PSMD2, PSMD1, PSMD3, PSMD9, PSMD12, PSMD11, PSMD6, PSMD7, PSMD13, PSMD4, PSMD14, PSMD8, ADRM1, SEM1)
* APAF1 -> CASP9
* CASP9 -> CASP3
* CYCS group (CYCS, 111174575 [CYC], 111174031 [CYC], 111172911 [CYC], 111174197 [CYC], 111175930 [CYC]) -> CASP9
* PRNP ... PRNP
* PRNP ... PRNP
* PRNP -> NOTCH1 (indirect effect)
* PRNP -> CAV1/CAV2/CAV3
* CAV1/CAV2/CAV3 -> FYN
* FYN -> PIK3CA group (PIK3CA, PIK3CB, PIK3CD, PIK3R2, PIK3R1, PIK3R3)
* PIK3CA group -> PRKCD
* PRKCD -> the complex of CYBB + CYBA + NCF1 + NCF2 + RAC1/RAC2 + NCF4/111186386 [NCF4]
* the complex of CYBB + CYBA + NCF1 + NCF2 + RAC1/RAC2 + NCF4/111186386 [NCF4] -> MAPK1/MAPK3
* the complex of CYBB + CYBA + NCF1 + NCF2 + RAC1/RAC2 + NCF4/111186386 [NCF4] -> Hydrogen peroxide/Superoxide
* MAPK1/MAPK3 -> CREB1 group (CREB1, ATF2, ATF4, CREB3L4, CREB3, CREB3L3, CREB3L2, CREB3L1, CREB5, ATF6B)
* CREB1 group => EGR1
* EGR1 => CCL5
* PRNP -> GSK3B; CSNK2A1/CSNK2A2/CSNK2B
* CSNK2A1/CSNK2A2/CSNK2B -| KIF5C group (KIF5C, KIF5A, KIF5B, KLC1, KLC4, KLC2, KLC3) (phosphorylation)
* GSK3B -| KIF5C group (phosphorylation)

## Genes
* PRNP (111165622): major prion protein [K05634]
* NCAM1 (111166865): neural cell adhesion molecule 1 isoform X1 [K06491]
* NCAM2 (111175214): neural cell adhesion molecule 2 isoform X1 [K06491]
* LAMC1 (111184636): laminin subunit gamma-1 [K05635]
* SOD1 (111172168): superoxide dismutase [Cu-Zn] [K04565; EC 1.15.1.1]
* STIP1 (111183822): stress-induced-phosphoprotein 1 [K09553]
* PRKACB (111178380): cAMP-dependent protein kinase catalytic subunit beta isoform X1 [K04345; EC 2.7.11.11]
* PRKACA (111166674): cAMP-dependent protein kinase catalytic subunit alpha [K04345; EC 2.7.11.11]
* BAX (111180640): apoptosis regulator BAX isoform X1 [K02159]
* FYN (111164732): tyrosine-protein kinase Fyn isoform X1 [K05703; EC 2.7.10.2]
* GRIN1 (111176991): glutamate receptor ionotropic, NMDA 1 isoform X1 [K05208]
* GRIN2A (111163530): glutamate receptor ionotropic, NMDA 2A [K05209]
* GRIN2B (111176787): glutamate receptor ionotropic, NMDA 2B [K05210]
* GRIN2C (111182859): glutamate receptor ionotropic, NMDA 2C isoform X1 [K05211]
* GRIN2D (111180666): LOW QUALITY PROTEIN: glutamate receptor ionotropic, NMDA 2D [K05212]
* GRIN3A (111188066): glutamate receptor ionotropic, NMDA 3A [K05213]
* GRIN3B (111170472): glutamate receptor ionotropic, NMDA 3B isoform X1 [K05214]
* CACNA1B (111176963): voltage-dependent N-type calcium channel subunit alpha-1B isoform X1 [K04849]
* CACNA1C (111176594): voltage-dependent L-type calcium channel subunit alpha-1C [K04850]
* CACNA1D (111174277): voltage-dependent L-type calcium channel subunit alpha-1D isoform X1 [K04851]
* CACNA1F (111169490): voltage-dependent L-type calcium channel subunit alpha-1F isoform X1 [K04853]
* CACNA1S (111168340): voltage-dependent L-type calcium channel subunit alpha-1S [K04857]
* HSPA5 (111177217): endoplasmic reticulum chaperone BiP [K09490; EC 5.6.1.10]
* EIF2AK3 (111187362): eukaryotic translation initiation factor 2-alpha kinase 3 isoform X1 [K08860; EC 2.7.11.1]
* EIF2S1 (111173047): eukaryotic translation initiation factor 2 subunit 1 [K03237]
* ATF4 (111186212): cyclic AMP-dependent transcription factor ATF-4 isoform X1 [K04374]
* DDIT3 (111173840): DNA damage-inducible transcript 3 protein [K04452]
* RYR1 (111180892): LOW QUALITY PROTEIN: ryanodine receptor 1 [K04961]
* RYR2 (111163908): ryanodine receptor 2 isoform X1 [K04962]
* RYR3 (111181786): ryanodine receptor 3 isoform X1 [K04963]
* ITPR1 (111174169): inositol 1,4,5-trisphosphate receptor type 1 isoform X1 [K04958]
* ITPR2 (111176861): inositol 1,4,5-trisphosphate receptor type 2 isoform X1 [K04959]
* ITPR3 (111178692): inositol 1,4,5-trisphosphate receptor type 3 isoform X1 [K04960]
* PPP3CA (111179107): serine/threonine-protein phosphatase 2B catalytic subunit alpha isoform isoform X1 [K04348; EC 3.1.3.16]
* PPP3CB (111183521): serine/threonine-protein phosphatase 2B catalytic subunit beta isoform isoform X1 [K04348; EC 3.1.3.16]
* PPP3CC (111169035): serine/threonine-protein phosphatase 2B catalytic subunit gamma isoform isoform X1 [K04348; EC 3.1.3.16]
* PPP3R1 (111186607): calcineurin subunit B type 1 [K06268]
* PPP3R2 (111188120): LOW QUALITY PROTEIN: calcineurin subunit B type 2 [K06268]
* BAD (111183810): bcl2-associated agonist of cell death [K02158]
* VDAC1 (111182441): voltage-dependent anion-selective channel protein 1 [K05862]
* VDAC2 (111183542): voltage-dependent anion-selective channel protein 2 [K15040]
* VDAC3 (111173555): voltage-dependent anion-selective channel protein 3 [K15041]
* 111187864: voltage-dependent anion channel protein 3 [K15041]
* SLC25A6 (111168263): ADP/ATP translocase 3 [K05863]
* SLC25A4 (111173410): ADP/ATP translocase 1 [K05863]
* SLC25A5 (111169059): ADP/ATP translocase 2 [K05863]
* SLC25A31 (111165889): ADP/ATP translocase 4 [K05863]
* PPIF (111183554): peptidyl-prolyl cis-trans isomerase F, mitochondrial [K09565; EC 5.2.1.8]
* APAF1 (111187821): apoptotic protease-activating factor 1 [K02084]
* CYCS (111180543): cytochrome c [K08738]
* 111174575: cytochrome c [K08738]
* 111174031: cytochrome c [K08738]
* 111172911: cytochrome c [K08738]
* 111174197: cytochrome c [K08738]
* 111175930: cytochrome c [K08738]
* CASP9 (111187099): caspase-9 [K04399; EC 3.4.22.62]
* CASP3 (111173401): caspase-3 isoform X1 [K02187; EC 3.4.22.56]
* MCU (111183499): calcium uniporter protein, mitochondrial isoform X1 [K20858]
* ND1 (31412977): NADH dehydrogenase subunit 1 [K03878; EC 7.1.1.2]
* ND2 (31412980): NADH dehydrogenase subunit 2 [K03879; EC 7.1.1.2]
* ND3 (31412989): NADH dehydrogenase subunit 3 [K03880; EC 7.1.1.2]
* ND4 (31413004): NADH dehydrogenase subunit 4 [K03881; EC 7.1.1.2]
* ND4L (31412990): NADH dehydrogenase subunit 4L [K03882; EC 7.1.1.2]
* ND5 (31412993): NADH dehydrogenase subunit 5 [K03883; EC 7.1.1.2]
* ND6 (31413006): NADH dehydrogenase subunit 6 [K03884; EC 7.1.1.2]
* NDUFV1 (111183658): NADH dehydrogenase [ubiquinone] flavoprotein 1, mitochondrial isoform X1 [K03942; EC 7.1.1.2]
* 111172449: LOW QUALITY PROTEIN: NADH dehydrogenase [ubiquinone] flavoprotein 2, mitochondrial-like [K03943; EC 7.1.1.2]
* NDUFV2 (111162874): NADH dehydrogenase [ubiquinone] flavoprotein 2, mitochondrial isoform X1 [K03943; EC 7.1.1.2]
* NDUFV3 (111163814): NADH dehydrogenase [ubiquinone] flavoprotein 3, mitochondrial isoform X1 [K03944]
* NDUFA2 (111182541): NADH dehydrogenase [ubiquinone] 1 alpha subcomplex subunit 2 [K03946]
* NDUFA3 (111181038): NADH dehydrogenase [ubiquinone] 1 alpha subcomplex subunit 3 [K03947]
* COXFA4 (111181538): cytochrome c oxidase subunit NDUFA4 [K03948]
* COXFA4L2 (111173848): NADH dehydrogenase [ubiquinone] 1 alpha subcomplex subunit 4-like 2 [K03948]
* NDUFA5 (111178932): NADH dehydrogenase [ubiquinone] 1 alpha subcomplex subunit 5 [K03949]
* NDUFA6 (111186230): NADH dehydrogenase [ubiquinone] 1 alpha subcomplex subunit 6 [K03950]
* NDUFA7 (111166115): NADH dehydrogenase [ubiquinone] 1 alpha subcomplex subunit 7 [K03951]
* NDUFA8 (111177253): NADH dehydrogenase [ubiquinone] 1 alpha subcomplex subunit 8 [K03952]
* NDUFA9 (111176645): NADH dehydrogenase [ubiquinone] 1 alpha subcomplex subunit 9, mitochondrial [K03953]
* NDUFA10 (111171993): NADH dehydrogenase [ubiquinone] 1 alpha subcomplex subunit 10, mitochondrial [K03954]
* NDUFAB1 (111182239): acyl carrier protein, mitochondrial [K03955]
* NDUFA11 (111166137): NADH dehydrogenase [ubiquinone] 1 alpha subcomplex subunit 11 [K03956]
* NDUFA12 (111168714): NADH dehydrogenase [ubiquinone] 1 alpha subcomplex subunit 12 [K11352]
* NDUFA13 (111166656): NADH dehydrogenase [ubiquinone] 1 alpha subcomplex subunit 13 isoform X1 [K11353]
* NDUFB1 (111175981): NADH dehydrogenase [ubiquinone] 1 beta subcomplex subunit 1 [K03957]
* 111164113: NADH dehydrogenase (ubiquinone) 1 beta subcomplex subunit 1 [K03957]
* NDUFB2 (111177666): NADH dehydrogenase [ubiquinone] 1 beta subcomplex subunit 2, mitochondrial [K03958]
* 111181221: NADH dehydrogenase (ubiquinone) 1 beta subcomplex subunit 2 [K03958]
* NDUFB3 (111171723): NADH dehydrogenase [ubiquinone] 1 beta subcomplex subunit 3 [K03959]
* NDUFB4 (111168836): NADH dehydrogenase [ubiquinone] 1 beta subcomplex subunit 4 [K03960]
* 111175937: NADH dehydrogenase (ubiquinone) 1 beta subcomplex subunit 4 [K03960]
* NDUFB5 (111173776): NADH dehydrogenase [ubiquinone] 1 beta subcomplex subunit 5, mitochondrial isoform X1 [K03961]
* NDUFB6 (111163197): NADH dehydrogenase [ubiquinone] 1 beta subcomplex subunit 6 isoform X1 [K03962]
* NDUFB7 (111166580): NADH dehydrogenase [ubiquinone] 1 beta subcomplex subunit 7 [K03963]
* NDUFB8 (111172389): NADH dehydrogenase [ubiquinone] 1 beta subcomplex subunit 8, mitochondrial isoform X1 [K03964]
* NDUFB9 (111164367): NADH dehydrogenase [ubiquinone] 1 beta subcomplex subunit 9 [K03965]
* NDUFB10 (111185164): NADH dehydrogenase [ubiquinone] 1 beta subcomplex subunit 10 [K03966]
* NDUFB11 (111165552): NADH dehydrogenase [ubiquinone] 1 beta subcomplex subunit 11, mitochondrial [K11351]
* NDUFS1 (111171760): NADH-ubiquinone oxidoreductase 75 kDa subunit, mitochondrial [K03934; EC 7.1.1.2]
* NDUFS2 (111166990): NADH dehydrogenase [ubiquinone] iron-sulfur protein 2, mitochondrial [K03935; EC 7.1.1.2]
* NDUFS3 (111183956): NADH dehydrogenase [ubiquinone] iron-sulfur protein 3, mitochondrial [K03936; EC 7.1.1.2]
* NDUFS4 (111186772): NADH dehydrogenase [ubiquinone] iron-sulfur protein 4, mitochondrial [K03937]
* NDUFS5 (111175620): NADH dehydrogenase [ubiquinone] iron-sulfur protein 5 [K03938]
* NDUFS6 (111178547): NADH dehydrogenase [ubiquinone] iron-sulfur protein 6, mitochondrial [K03939]
* NDUFS7 (111170487): NADH dehydrogenase [ubiquinone] iron-sulfur protein 7, mitochondrial isoform X1 [K03940; EC 7.1.1.2]
* NDUFS8 (111183653): NADH dehydrogenase [ubiquinone] iron-sulfur protein 8, mitochondrial isoform X1 [K03941; EC 7.1.1.2]
* NDUFC1 (111164871): NADH dehydrogenase [ubiquinone] 1 subunit C1, mitochondrial [K03967]
* NDUFC2 (111184910): NADH dehydrogenase (ubiquinone) 1 subunit C2 [K03968]
* SDHA (111178524): succinate dehydrogenase [ubiquinone] flavoprotein subunit, mitochondrial isoform X1 [K00234; EC 1.3.5.1]
* SDHB (111187104): succinate dehydrogenase [ubiquinone] iron-sulfur subunit, mitochondrial [K00235; EC 1.3.5.1]
* SDHC (111166971): succinate dehydrogenase cytochrome b560 subunit, mitochondrial [K00236]
* SDHD (111166859): succinate dehydrogenase [ubiquinone] cytochrome b small subunit, mitochondrial [K00237]
* 111173600: succinate dehydrogenase (ubiquinone) membrane anchor subunit [K00237]
* UQCRFS1 (111180964): cytochrome b-c1 complex subunit Rieske, mitochondrial [K00411; EC 7.1.1.8]
* CYTB (31412994): cytochrome b [K00412]
* CYC1 (111165123): ubiquinol-cytochrome c reductase cytochrome c1 subunit [K00413]
* UQCRC1 (111174428): cytochrome b-c1 complex subunit 1, mitochondrial isoform X1 [K00414]
* UQCRC2 (111182267): cytochrome b-c1 complex subunit 2, mitochondrial [K00415]
* UQCRH (111175766): ubiquinol-cytochrome c reductase subunit 6 [K00416]
* UQCRB (111180406): ubiquinol-cytochrome c reductase subunit 7 [K00417]
* UQCRQ (111182430): ubiquinol-cytochrome c reductase subunit 8 [K00418]
* UQCR10 (111162798): ubiquinol-cytochrome c reductase subunit 9 [K00419]
* UQCR11 (111166133): ubiquinol-cytochrome c reductase subunit 10 [K00420]
* COX3 (31413001): cytochrome c oxidase subunit III [K02262]
* COX1 (31412985): cytochrome c oxidase subunit I [K02256; EC 7.1.1.9]
* COX2 (31412987): cytochrome c oxidase subunit II [K02261]
* COX4I1 (111179428): cytochrome c oxidase subunit 4 [K02263]
* COX4I2 (111184329): cytochrome c oxidase subunit 4 [K02263]
* COX5A (111177826): cytochrome c oxidase subunit 5a [K02264]
* COX5B (111187511): cytochrome c oxidase subunit 5b [K02265]
* COX6A2 (111182105): cytochrome c oxidase subunit 6a [K02266]
* COX6A1 (111162636): cytochrome c oxidase subunit 6a [K02266]
* COX6B1 (111181225): cytochrome c oxidase subunit 6b [K02267]
* COX6B2 (111180991): cytochrome c oxidase subunit 6b [K02267]
* COX6C (111180389): cytochrome c oxidase subunit 6c [K02268]
* 111177953: cytochrome c oxidase subunit 6c [K02268]
* 111173965: cytochrome c oxidase subunit 6c [K02268]
* COX7A2 (111183230): cytochrome c oxidase subunit 7a [K02270]
* COX7A1 (111181212): cytochrome c oxidase subunit 7a [K02270]
* COX7A2L (111174833): cytochrome c oxidase subunit 7a [K02270]
* COX7B (111178277): cytochrome c oxidase subunit 7b [K02271]
* COX7B2 (111171524): cytochrome c oxidase subunit 7b [K02271]
* COX7C (111162930): cytochrome c oxidase subunit 7c [K02272]
* 111172029: cytochrome c oxidase subunit 8 [K02273]
* 111170285: cytochrome c oxidase subunit 8 [K02273]
* COX8A (111183826): cytochrome c oxidase subunit 8 [K02273]
* ATP5F1A (111168206): ATP synthase subunit alpha, mitochondrial [K02132]
* ATP5F1B (111173862): ATP synthase subunit beta, mitochondrial [K02133; EC 7.1.2.2]
* ATP5F1C (111177988): ATP synthase subunit gamma, mitochondrial isoform X1 [K02136]
* ATP5F1D (111170529): ATP synthase subunit delta, mitochondrial [K02134]
* 111178333: F-type H+-transporting ATPase subunit epsilon [K02135]
* ATP5F1E (111186725): ATP synthase subunit epsilon, mitochondrial [K02135]
* ATP6 (31413000): ATP synthase F0 subunit 6 [K02126]
* ATP5PB (111180038): ATP synthase F(0) complex subunit B1, mitochondrial [K02127]
* ATP5MC3 (111172892): ATP synthase F(0) complex subunit C3, mitochondrial [K02128]
* ATP5MC1 (111166314): ATP synthase F(0) complex subunit C1, mitochondrial [K02128]
* ATP5MC2 (111173931): ATP synthase F(0) complex subunit C2, mitochondrial [K02128]
* ATP5PD (111182847): ATP synthase subunit d, mitochondrial [K02138]
* ATP5PO (111163853): ATP synthase subunit O, mitochondrial [K02137]
* ATP5PF (111174841): ATP synthase-coupling factor 6, mitochondrial [K02131]
* ATP8 (31412988): ATP synthase F0 subunit 8 [K02125]
* PSMA6 (111173226): proteasome subunit alpha type-6 isoform X1 [K02730; EC 3.4.25.1]
* PSMA2 (111184500): proteasome subunit alpha type-2 [K02726; EC 3.4.25.1]
* PSMA4 (111177869): proteasome subunit alpha type-4 [K02728; EC 3.4.25.1]
* PSMA8 (111181484): proteasome subunit alpha-type 8 [K02731; EC 3.4.25.1]
* PSMA7 (111186806): proteasome subunit alpha type-7 [K02731; EC 3.4.25.1]
* PSMA5 (111180078): proteasome subunit alpha type-5 [K02729; EC 3.4.25.1]
* PSMA1 (111165265): proteasome subunit alpha type-1 [K02725; EC 3.4.25.1]
* PSMA3 (111173114): proteasome subunit alpha type-3 isoform X1 [K02727; EC 3.4.25.1]
* PSMB6 (111185965): proteasome subunit beta type-6 [K02738; EC 3.4.25.1]
* PSMB7 (111177231): proteasome subunit beta type-7 [K02739; EC 3.4.25.1]
* PSMB3 (111166412): proteasome subunit beta type-3 [K02735; EC 3.4.25.1]
* PSMB2 (111175568): proteasome subunit beta type-2 isoform X1 [K02734; EC 3.4.25.1]
* PSMB5 (111164181): proteasome subunit beta type-5 isoform X1 [K02737; EC 3.4.25.1]
* PSMB1 (111168047): proteasome subunit beta type-1 [K02732; EC 3.4.25.1]
* PSMB4 (111169730): proteasome subunit beta type-4 [K02736; EC 3.4.25.1]
* PSMC2 (111164612): 26S proteasome regulatory subunit 7 [K03061]
* PSMC1 (111176166): 26S proteasome regulatory subunit 4 isoform X1 [K03062]
* PSMC4 (111180860): 26S proteasome regulatory subunit 6B [K03063]
* PSMC6 (111173152): 26S proteasome regulatory subunit 10B [K03064]
* PSMC3 (111183961): 26S proteasome regulatory subunit 6A isoform X1 [K03065]
* PSMC5 (111182616): 26S proteasome regulatory subunit 8 [K03066]
* PSMD2 (111173238): 26S proteasome non-ATPase regulatory subunit 2 [K03028]
* PSMD1 (111171923): 26S proteasome non-ATPase regulatory subunit 1 isoform X1 [K03032]
* PSMD3 (111166341): 26S proteasome non-ATPase regulatory subunit 3 [K03033]
* PSMD9 (111186839): 26S proteasome non-ATPase regulatory subunit 9 isoform X1 [K06693]
* PSMD12 (111182644): 26S proteasome non-ATPase regulatory subunit 12 [K03035]
* PSMD11 (111185761): 26S proteasome non-ATPase regulatory subunit 11 [K03036]
* PSMD6 (111174220): 26S proteasome non-ATPase regulatory subunit 6 isoform X1 [K03037]
* PSMD7 (111179575): 26S proteasome non-ATPase regulatory subunit 7 [K03038]
* PSMD13 (111170282): 26S proteasome non-ATPase regulatory subunit 13 [K03039]
* PSMD4 (111169718): 26S proteasome non-ATPase regulatory subunit 4 isoform X1 [K03029]
* PSMD14 (111172793): 26S proteasome non-ATPase regulatory subunit 14 isoform X1 [K03030]
* PSMD8 (111180900): 26S proteasome non-ATPase regulatory subunit 8 [K03031]
* ADRM1 (111186817): proteasomal ubiquitin receptor ADRM1 [K06691]
* SEM1 (111181329): 26S proteasome complex subunit SEM1 isoform X1 [K10881]
* C5 (111177265): complement C5 isoform X1 [K03994]
* C6 (111187127): complement component C6 isoform X1 [K03995]
* C7 (111187150): complement component C7 [K03996]
* C8A (111175863): complement component C8 alpha chain isoform X1 [K03997]
* C8B (111175865): complement component C8 beta chain isoform X1 [K03998]
* C8G (111177008): complement component C8 gamma chain isoform X2 [K03999]
* C9 (111187275): complement component C9 [K04000]
* C1QA (111163328): complement C1q subcomponent subunit A [K03986]
* C1QB (111163327): complement C1q subcomponent subunit B [K03987]
* C1QC (111163329): complement C1q subcomponent subunit C [K03988]
* 111170662: heat shock 70 kDa protein 1B [K03283]
* 111170663: heat shock 70 kDa protein 1B [K03283]
* 111170664: heat shock 70 kDa protein 1-like [K03283]
* HSPA8 (111167407): heat shock cognate 71 kDa protein [K03283]
* HSPA6 (111170417): LOW QUALITY PROTEIN: heat shock 70 kDa protein 6 [K03283]
* NOTCH1 (111177023): neurogenic locus notch homolog protein 1 [K02599]
* CAV1 (111179315): caveolin-1 isoform X1 [K06278]
* CAV2 (111179321): caveolin-2 [K12958]
* CAV3 (111169961): caveolin-3 [K12959]
* PIK3CA (111173839): phosphatidylinositol 4,5-bisphosphate 3-kinase catalytic subunit alpha isoform [K00922; EC 2.7.1.153]
* PIK3CB (111179235): phosphatidylinositol 4,5-bisphosphate 3-kinase catalytic subunit beta isoform isoform X1 [K00922; EC 2.7.1.153]
* PIK3CD (111187262): phosphatidylinositol 4,5-bisphosphate 3-kinase catalytic subunit delta isoform [K00922; EC 2.7.1.153]
* PIK3R2 (111166652): phosphatidylinositol 3-kinase regulatory subunit beta [K02649]
* PIK3R1 (111185984): phosphatidylinositol 3-kinase regulatory subunit alpha isoform X1 [K02649]
* PIK3R3 (111175760): phosphatidylinositol 3-kinase regulatory subunit gamma isoform X1 [K02649]
* PRKCD (111174287): protein kinase C delta type isoform X1 [K06068; EC 2.7.11.13]
* CYBB (111170450): cytochrome b-245 heavy chain isoform X1 [K21421; EC 1.-.-.-]
* CYBA (111179403): cytochrome b-245 light chain isoform X1 [K08009]
* 111186386: neutrophil cytosol factor 4-like [K08012]
* NCF4 (111187847): neutrophil cytosol factor 4 isoform X1 [K08012]
* NCF1 (111182060): neutrophil cytosol factor 1 isoform X1 [K08011]
* NCF2 (111184640): neutrophil cytosol factor 2 isoform X1 [K08010]
* RAC1 (111181886): ras-related C3 botulinum toxin substrate 1 [K04392]
* RAC2 (111186216): ras-related C3 botulinum toxin substrate 2 isoform X1 [K07860]
* MAPK14 (111178736): mitogen-activated protein kinase 14 isoform X1 [K04441; EC 2.7.11.24]
* MAPK13 (111178738): mitogen-activated protein kinase 13 isoform X2 [K04441; EC 2.7.11.24]
* MAPK12 (111186361): mitogen-activated protein kinase 12 isoform X1 [K04441; EC 2.7.11.24]
* MAPK11 (111186364): mitogen-activated protein kinase 11 isoform X1 [K04441; EC 2.7.11.24]
* MAPK10 (111168108): mitogen-activated protein kinase 10 isoform X1 [K04440; EC 2.7.11.24]
* MAPK9 (111169265): mitogen-activated protein kinase 9 isoform X1 [K04440; EC 2.7.11.24]
* MAPK8 (111169895): mitogen-activated protein kinase 8 isoform X1 [K04440; EC 2.7.11.24]
* MAPK1 (111163022): mitogen-activated protein kinase 1 isoform X1 [K04371; EC 2.7.11.24]
* MAPK3 (111182181): mitogen-activated protein kinase 3 [K04371; EC 2.7.11.24]
* CREB1 (111171769): cyclic AMP-responsive element-binding protein 1 isoform X1 [K05870]
* ATF2 (111172890): cyclic AMP-dependent transcription factor ATF-2 isoform X1 [K04450]
* CREB3L4 (111167181): cyclic AMP-responsive element-binding protein 3-like protein 4 isoform X1 [K09048]
* CREB3 (111188007): cyclic AMP-responsive element-binding protein 3 [K09048]
* CREB3L3 (111166195): cyclic AMP-responsive element-binding protein 3-like protein 3 [K09048]
* CREB3L2 (111177962): cyclic AMP-responsive element-binding protein 3-like protein 2 [K09048]
* CREB3L1 (111183987): cyclic AMP-responsive element-binding protein 3-like protein 1 [K09048]
* CREB5 (111180225): cyclic AMP-responsive element-binding protein 5 isoform X1 [K09047]
* ATF6B (111170946): LOW QUALITY PROTEIN: cyclic AMP-dependent transcription factor ATF-6 beta [K09049]
* EGR1 (111182498): early growth response protein 1 [K09203]
* CCL5 (111163675): C-C motif chemokine 5 [K12499]
* IL1A (111187501): interleukin-1 alpha [K04383]
* IL1B (111187492): interleukin-1 beta [K04519]
* IL6 (111181978): interleukin-6 [K05405]
* TNF (111170657): tumor necrosis factor [K03156]
* GSK3B (111168040): glycogen synthase kinase-3 beta isoform X1 [K03083; EC 2.7.11.26]
* CSNK2A1 (111184343): casein kinase II subunit alpha [K03097; EC 2.7.11.1]
* CSNK2A2 (111165308): casein kinase II subunit alpha' [K03097; EC 2.7.11.1]
* CSNK2B (111170713): casein kinase II subunit beta isoform X1 [K03115]
* KIF5C (111172744): kinesin heavy chain [K10396; EC 5.6.1.3]
* KIF5A (111173834): kinesin heavy chain isoform X2 [K10396; EC 5.6.1.3]
* KIF5B (111178120): kinesin-1 heavy chain [K10396; EC 5.6.1.3]
* KLC1 (111176031): kinesin light chain 1 isoform X1 [K10407]
* KLC4 (111178841): kinesin light chain 4 isoform X1 [K10407]
* KLC2 (111183714): kinesin light chain 2 isoform X1 [K10407]
* KLC3 (111180743): kinesin light chain 3 [K10407]
* 111163074: tubulin alpha-3 chain-like [K07374]
* 111162959: tubulin alpha-3 chain [K07374]
* 111171848: tubulin alpha-4A chain [K07374]
* 111171851: tubulin alpha-1 chain-like [K07374]
* TUBAL3 (111170121): tubulin alpha chain-like 3 [K07374]
* TUBA8 (111176582): tubulin alpha-8 chain isoform X2 [K07374]
* 111174050: tubulin alpha-1A chain [K07374]
* TUBA1B (111174051): tubulin alpha-1B chain [K07374]
* 111174052: tubulin alpha-1C chain-like [K07374]
* 111176583: tubulin alpha-8 chain [K07374]
* TUBB4B (111176980): tubulin beta-4B chain [K07375]
* TUBB (111170669): tubulin beta chain [K07375]
* TUBB4A (111166070): tubulin beta-4A chain isoform X1 [K07375]
* TUBB2A (111181308): tubulin beta-2A chain [K07375]
* 111181312: tubulin beta-2B chain [K07375]
* TUBB1 (111186724): tubulin beta-1 chain isoform X1 [K07375]
* TUBB3 (111179686): tubulin beta-3 chain [K07375]
* TUBB6 (111163019): tubulin beta-6 chain [K07375]

## Compounds on the reference map, across all species
Hydrogen peroxide; Calcium cation; 3',5'-Cyclic AMP; Superoxide; Corticosterone

## Related pathways
* Oxidative phosphorylation; Proteasome; Calcium signaling pathway; Autophagy - animal; Protein processing in endoplasmic reticulum; Lysosome; Endocytosis; Apoptosis; Notch signaling pathway; Complement and coagulation cascades; TNF signaling pathway
